A KEGG organism pathway
Organism: Corynebacterium coyleae (Prokaryotes > Bacteria > Actinomycetota > Corynebacterium)
Projected from a reference pathway through KEGG orthologs, so not all of it need apply to this organism.

## Reaction sequence 1 (genes listed for only part of it)
(1) Formaldehyde => Glycerone. Reaction R01440. No gene is listed for this step.
(2) Glycerone => Glycerone phosphate. ATP + Glycerone <=> ADP + Glycerone phosphate (R01011, EC 2.7.1.29). Catalysed by triose/dihydroxyacetone kinase / FAD-AMP lyase (cyclizing): dhaK (CCOY_08405).
(3) Glycerone phosphate <=> D-Fructose 1,6-bisphosphate. D-Fructose 1,6-bisphosphate <=> Glycerone phosphate + D-Glyceraldehyde 3-phosphate (R01068, EC 4.1.2.13). Catalysed by fructose-bisphosphate aldolase, class II: fba (CCOY_10690).
(4) D-Fructose 1,6-bisphosphate => D-Fructose 6-phosphate. D-Fructose 1,6-bisphosphate + H2O <=> D-Fructose 6-phosphate + Orthophosphate (R00762, EC 3.1.3.11). Catalysed by fructose-1,6-bisphosphatase II: glpX (CCOY_04585).

## Further reactions
* Glycine => L-Serine. 5,10-Methylenetetrahydrofolate + Glycine + H2O <=> Tetrahydrofolate + L-Serine (R00945, EC 2.1.2.1). Catalysed by glycine hydroxymethyltransferase: glyA1 (CCOY_04540).
* 2-Phospho-D-glycerate <=> Phosphoenolpyruvate. 2-Phospho-D-glycerate <=> Phosphoenolpyruvate + H2O (R00658, EC 4.2.1.11). Catalysed by enolase 1/2/3: eno (CCOY_08935).
* Phosphoenolpyruvate => Oxaloacetate. Orthophosphate + Oxaloacetate <=> H2O + Phosphoenolpyruvate + CO2 (R00345, EC 4.1.1.31). Catalysed by phosphoenolpyruvate carboxylase: ppc (CCOY_02500).
* Oxaloacetate => (S)-Malate. (S)-Malate + NAD+ <=> Oxaloacetate + NADH + H+ (R00342, EC 1.1.1.37). Catalysed by malate dehydrogenase: mdh (CCOY_09365).
* Acetate <=> Acetyl phosphate. ATP + Acetate <=> ADP + Acetyl phosphate (R00315, EC 2.7.2.1). Catalysed by acetate kinase: ackA (CCOY_10570).
* Acetyl phosphate <=> Acetyl-CoA. Acetyl-CoA + Orthophosphate <=> CoA + Acetyl phosphate (R00230, EC 2.3.1.8). Catalysed by phosphate acetyltransferase: pta (CCOY_10575).
* (2R)-3-Sulfolactate => 3-Sulfopyruvate. (2R)-3-Sulfolactate + NAD+ <=> 3-Sulfopyruvate + NADH + H+ (R07136, EC 1.1.1.37). Catalysed by malate dehydrogenase: mdh.
* D-Fructose 6-phosphate => D-Fructose 1,6-bisphosphate. ATP + D-Fructose 6-phosphate <=> ADP + D-Fructose 1,6-bisphosphate (R00756, EC 2.7.1.11). Catalysed by ATP-dependent phosphofructokinase / diphosphate-dependent phosphofructokinase: pfkA (CCOY_05615).
* L-Serine => 5,10-Methylenetetrahydromethanopterin. L-Serine + 5,6,7,8-Tetrahydromethanopterin <=> 5,10-Methylenetetrahydromethanopterin + Glycine + H2O (R09099, EC 2.1.2.1). Catalysed by glycine hydroxymethyltransferase: glyA1.
* 2-Phospho-D-glycerate <=> 3-Phospho-D-glycerate (R01518, EC 5.4.2.11). Catalysed by 2,3-bisphosphoglycerate-dependent phosphoglycerate mutase: gpmA (CCOY_01150).
* Coenzyme F420 => Coenzyme F420-3. ATP + Coenzyme F420 + L-Glutamate <=> ADP + Coenzyme F420-3 + Orthophosphate (R09401, EC 6.3.2.32). Catalysed by gamma-F420-2:alpha-L-glutamate ligase: rimK (CCOY_09345).

Name of this pathway: Methane metabolism - Corynebacterium coyleae
KEGG pathway ccoy00680
Class: Metabolism > Energy metabolism

Methane is metabolized principally by methanotrophs and methanogens in the global carbon cycle. Methanotrophs consume methane as the only source of carbon, while methanogens produce methane as a metabolic byproduct. Methylotrophs, which are microorganisms that can obtain energy for growth by oxidizing one-carbon compounds, such as methanol and methane, are situated between methanotrophs and methanogens. Methanogens can obtain energy for growth by converting a limited number of substrates to methane under anaerobic conditions. Three types of methanogenic pathways are known: CO2 to methane, methanol to methane, and acetate to methane. Methanogens use 2-mercaptoethanesulfonate (CoM; coenzyme M) as the terminal methyl carrier in methanogenesis and have four enzymes for CoM biosynthesis. Coenzyme B-Coenzyme M heterodisulfide reductase (Hdr), requiring for the final reaction steps of methanogenic pathway, is divided into two types: cytoplasmic HdrABC in most methanogens and membrane-bound HdrED in Methanosarcina species. In methanotrophs and methyltrophs methane is oxidized to form formaldehyde, which is at the diverging point for further oxidation to CO2 for energy source and assimilation for biosynthesis. There are three pathways that convert formaldehyde to C2 or C3 compounds: serine pathway, ribulose monophosphate pathway, and xylulose monophosphate pathway. The first two pathways are found in prokaryotes and the third is found in yeast. As a special case of methylotrophs, various amines can be used as carbon sources in trimethylamine metabolism.
